A KEGG organism pathway
Organism: Vibrio breoganii (Prokaryotes > Bacteria > other Gammaproteobacteria > Vibrio)
Genes are placed on KEGG's reference pathway by orthology. The organism may not use every step.

## Genes
* A6E01_09375: molecular chaperone HtpG [K04079]
* A6E01_17930: heat-shock protein Hsp20 [K13993]

This pathway is Protein processing in endoplasmic reticulum - Vibrio breoganii.
KEGG pathway vbr04141
Class: Genetic Information Processing > Folding, sorting and degradation

The endoplasmic reticulum (ER) is a subcellular organelle where proteins are folded with the help of lumenal chaperones. Newly synthesized peptides enter the ER via the sec61 pore and are glycosylated. Correctly folded proteins are packaged into transport vesicles that shuttle them to the Golgi complex. Misfolded proteins are retained within the ER lumen in complex with molecular chaperones. Proteins that are terminally misfolded bind to BiP and are directed toward degradation through the proteasome in a process called ER-associated degradation (ERAD). Accumulation of misfolded proteins in the ER causes ER stress and activates a signaling pathway called the unfolded protein response (UPR). In certain severe situations, however, the protective mechanisms activated by the UPR are not sufficient to restore normal ER function and cells die by apoptosis.
